N-acetylneuraminate degradation in Eudyptes sclateri

Class: Amino-sugar metabolism. Proteins placed by automatic annotation (unreviewed entries).

Sub-pathway: D-fructose 6-phosphate from N-acetylneuraminate
Step 4 of 5: N-acetylglucosamine-6-phosphate deacetylase (EC 3.5.1.25). Genes: amdhd2 (FQV14_0005079, A0A8J4ND64)
  N-acetyl-D-glucosamine 6-phosphate + H2O = D-glucosamine 6-phosphate + acetate [RHEA:22936]
